Dimethylallyl diphosphate biosynthesis in Candidatus Kinetoplastidibacterium kentomonadis

Class: Isoprenoid biosynthesis. Proteins placed by automatic annotation (unreviewed entries).

Sub-pathway: dimethylallyl diphosphate from (2E)-4-hydroxy-3-methylbutenyl diphosphate
Step 1 of 1: 4-hydroxy-3-methylbut-2-enyl diphosphate reductase (EC 1.17.7.4). Genes: ispH (CKSOR_00750, A0A3Q8ERF1)
  isopentenyl diphosphate + 2 oxidized [2Fe-2S]-[ferredoxin] + H2O = (2E)-4-hydroxy-3-methylbut-2-enyl diphosphate + 2 reduced [2Fe-2S]-[ferredoxin] + 2 H(+) [RHEA:24488]
  dimethylallyl diphosphate + 2 oxidized [2Fe-2S]-[ferredoxin] + H2O = (2E)-4-hydroxy-3-methylbut-2-enyl diphosphate + 2 reduced [2Fe-2S]-[ferredoxin] + 2 H(+) [RHEA:24825]
